Organism: Solanum lycopersicum
Source: MapMan bin assignment (PLAZA 5.0)

Subgroup 1 (2):
- LOC101262194 (glycylpeptide N-tetradecanoyltransferase 1)
- LOC101247132 (glycylpeptide N-tetradecanoyltransferase 1-like)

MapMan bin: Protein modification > lipidation > N-terminal myristoylation
Identifier: 18.3.1
Parent bin: Protein modification > lipidation
Child terms with annotated genes: Protein modification > lipidation > N-terminal myristoylation > N-myristoyltransferase (2)
